Organism: Mucilaginibacter yixingensis. Proteins placed by automatic annotation (unreviewed entries).

Other members. Genes: C8P68_10221 (A0A2T5JC13)

Pathway: nitrate reduction (assimilation) (nitrogen metabolism) in Mucilaginibacter yixingensis.
